Organism: Humulus lupulus
Source: HopCyc enzyme list, placed on PMN pathways by enzyme name (computationally predicted pathway/genome database)

Reaction steps:
1. violaxanthin => trans-neoxanthin (EC 5.3.99.9)
   no enzyme is linked to this step in the database
2. trans-neoxanthin => 9'-cis-neoxanthin (EC 5.2.1)
   no enzyme is linked to this step in the database
3. 9'-cis-neoxanthin + dioxygen => 2-cis,4-trans-xanthoxin + (3S,5R,6R)-3,5-dihydroxy-6,7-didehydro-5,6-dihydro-12'-apo-β-caroten-12'-al (EC 1.13.11.51)
   enzyme: 9-cis-epoxycarotenoid dioxygenase, encoded by 000023F.G67, 005364F.G11, 000203F.G72, 000041F.G26, 000897F.G29
4. 2-cis,4-trans-xanthoxin + NAD+ => (+)-cis-abscisic aldehyde + NADH + H+ (EC 1.1.1.288)
   enzyme: xanthoxin dehydrogenase, encoded by 004921F.G13, 000042F.G75, 007906F.G1, 004136F.G33, 006663F.G14, 008123F.G2, 008198F.G3
5. (+)-cis-abscisic aldehyde + H2O + dioxygen => H+ + 2-cis-abscisate + hydrogen peroxide (EC 1.2.3.14)
   no enzyme is linked to this step in the database

Genes (12): 000023F.G67, 005364F.G11, 000203F.G72, 000041F.G26, 000897F.G29, 004921F.G13, 000042F.G75, 007906F.G1, 004136F.G33, 006663F.G14, 008123F.G2, 008198F.G3

The pathway described above is: abscisic acid biosynthesis

Identifier: PWY-695
Synonyms: ABA synthesis
Pathway class: Abscisic Acid Biosynthesis
Linked pathways: 2-cis-abscisate -> abscisic acid degradation to phaseic acid -> abscisic acid degradation by glucosylation
Expected taxonomic range: Embryophyta
Evidence in the reference record: experimental
References: PMID 15862093, 12692318

Summary (from the reference record of this pathway):
Abscisic acid was initially thought to induce abscission of leaves. Now, however, abscission is known to be regulated by ethylene. Accumulation of ABA during seed development has been associated with maturation of the seed, development of desiccation tolerance and suppression of vivipary. Rapid increases of ABA has also been linked to water stress-induced closure of stomata. (Buchanan et al, Biochemistry and Molecular Biology of Plants).
